# Phytohormone action > jasmonic acid > conjugation and degradation > SAM-dependent carboxyl methyltransferase

Organism: Cardamine hirsuta
Source: MapMan bin assignment (PLAZA 5.0)

Genes assigned to this bin (1):
- CARHR020160

Identifier: 11.7.3.1
Parent bin: Phytohormone action > jasmonic acid > conjugation and degradation
